salidroside biosynthesis

Organism: Trifolium pratense
Source: RedcloverCyc enzyme list, placed on PMN pathways by enzyme name (computationally predicted pathway/genome database)

Reactions in order:
1. L-tyrosine + H+ => tyramine + CO2 (EC 4.1.1.28, 4.1.1.25; TYROSINE-DECARBOXYLASE-RXN)
   enzyme: tyrosine decarboxylase, encoded by TP57577_TGAC_V2_GENE26541, TP57577_TGAC_V2_GENE20080
2. tyramine + dioxygen + H2O => (4-hydroxyphenyl)acetaldehyde + ammonium + hydrogen peroxide (EC 1.4.3.4; RXN-5821)
   no enzyme is linked to this step in the database
3. H+ + (4-hydroxyphenyl)acetaldehyde + NADH => 4-tyrosol + NAD+ (EC 1.1.1.1; RXN3O-4113)
   no enzyme is linked to this step in the database
4. 4-tyrosol + UDP-α-D-glucose => salidroside + UDP + H+ (RXN-12370)
   enzyme: tyrosol UDP-glucosyltransferase, encoded by TP57577_TGAC_V2_GENE22109

Genes (3): TP57577_TGAC_V2_GENE26541, TP57577_TGAC_V2_GENE20080, TP57577_TGAC_V2_GENE22109

Identifier: PWY-6802
Pathway class: Secondary Metabolite Biosynthesis
Evidence in the reference record: computational

Summary (from the reference record of this pathway):
salidroside is an important pharmaceutical compound isolated from Rhodiola species. These species are mainly found in alpine regions of Asia and Scandinavia. salidroside is an adaptogen with medicinal properties such as anti-fatigue, anti-senescence and anti-radiation effects. Natural habitats are limiting for its continuous supply and the cultivation of this plant requires 4-5 years, therefore, alternate ways to produce salidroside have been explored using in vitro studies. salidroside is a phenylethanoid glycoside and is derived from phenylalanine or L-tyrosine. Over expression of PAL gene did not increase salidroside production as shown in this study [PMID 18426479]. salidroside production, using Rhodiola sachalinensis hairy roots induced by Agrobacterium rhizogenes gave promising yields. The optimal concentration of the precursors; tyrosol, phenylalanine and L-tyrosine along with elicitor concentration was established in this study [PMID 17329834]. salidroside is mainly found in the roots. The glycosylation of tyrosol is the final step of the biosynthesis of salidroside, the glycosyltransferases responsible for salidroside biosynthesis have been isolated [PMID 21497865] and [PMID 17333022]. The biosynthesis of tyrosol was worked out latter; its precursor was thought to be tyramine, which is synthesized from L-tyrosine. The isolation and over expression of a tyrosine decarboxylase resulted in the increase in tyrosol and salidroside production, indicating its role in the biosynthesis of salidroside [PMID 21538102]. Further, in this study [PMID 15227984] it has been shown that red light promotes salidroside production but decreases the plant biomass.
